Organism: Mycobacterium novum. Proteins placed by automatic annotation (unreviewed entries).

Sub-pathway: acetyl-CoA from acetate
Step 1 of 2: acetate kinase (EC 2.7.2.1). Genes: ackA (MNVM_30430, A0A7I7JSA9)
  acetate + ATP = acetyl phosphate + ADP [RHEA:11352]
Step 2 of 2: phosphate acetyltransferase (EC 2.3.1.8). Genes: pta (MNVM_30420, A0A7I7JRU4)
  acetyl-CoA + phosphate = acetyl phosphate + CoA [RHEA:19521]

Pathway: acetyl-CoA biosynthesis (metabolic intermediate biosynthesis) in Mycobacterium novum.
